L-proline biosynthesis in Pseudoduganella namucuonensis

Class: Amino-acid biosynthesis. Proteins placed by automatic annotation (unreviewed entries).

Sub-pathway: L-glutamate 5-semialdehyde from L-glutamate
Step 1 of 2: glutamate 5-kinase (EC 2.7.2.11). Genes: proB (SAMN05216552_103269, A0A1I7LMB0)
  L-glutamate + ATP = L-glutamyl 5-phosphate + ADP [RHEA:14877]
Step 2 of 2: glutamate-5-semialdehyde dehydrogenase (EC 1.2.1.41). Genes: proA (SAMN05216552_104723, A0A1I7M140)
  L-glutamate 5-semialdehyde + phosphate + NADP(+) = L-glutamyl 5-phosphate + NADPH + H(+) [RHEA:19541]

Sub-pathway: L-proline from L-glutamate 5-semialdehyde
Step 1 of 1: pyrroline-5-carboxylate reductase (EC 1.5.1.2). Genes: proC (SAMN05216552_1001169, A0A1I7EVU8)
  L-proline + NADP(+) = (S)-1-pyrroline-5-carboxylate + NADPH + 2 H(+) [RHEA:14109]
  L-proline + NAD(+) = (S)-1-pyrroline-5-carboxylate + NADH + 2 H(+) [RHEA:14105]
